L-tryptophan degradation via kynurenine pathway in Lepisosteus oculatus

Class: Amino-acid degradation. Proteins placed by automatic annotation (unreviewed entries).

Sub-pathway: L-kynurenine from L-tryptophan
Step 1 of 2: tryptophan 2,3-dioxygenase (EC 1.13.11.11). Genes: TDO2 (W5MNP8)
  L-tryptophan + O2 = N-formyl-L-kynurenine [RHEA:24536]
Step 2 of 2: arylformamidase (EC 3.5.1.9). Genes: AFMID (W5N4Q4)
  N-formyl-L-kynurenine + H2O = L-kynurenine + formate + H(+) [RHEA:13009]
